XMP biosynthesis via de novo pathway in Vicugna pacos

Class: Purine metabolism. Proteins placed by automatic annotation (unreviewed entries).

Sub-pathway: XMP from IMP
Step 1 of 1: IMP dehydrogenase (EC 1.1.1.205). Genes: IMPDH2 (A0A6I9HU78)
  IMP + NAD(+) + H2O = XMP + NADH + H(+) [RHEA:11708]
